Organism: Phytophthora kernoviae. Proteins placed by automatic annotation (unreviewed entries).

Other members. Genes: BBO99_00009341 (A0A3R7NAA7)

Pathway: nitrogen metabolism (energy metabolism) in Phytophthora kernoviae.
